One subsystem of EMBL GEMs Isoptericola dokdonensis DS 3, a genome-scale metabolic model of Isoptericola dokdonensis DS 3: 3 reactions and 5 genes.
The model file names no subsystems; reactions are grouped by the subsystem or pathway that their identifiers have in BiGG, VMH, KEGG or MetaCyc, so a group may be only a fragment of its pathway.

1. Hydroxyacylglutathione hydrolase, EC 3.1.2.6
   H2O + (R)-S-Lactoylglutathione → Reduced glutathione + H+ + D-Lactate  (cytosol)
   Genes: WP_068202868.1

2. Methylglyoxal synthase, EC 4.2.3.3
   Dihydroxyacetone phosphate → Methylglyoxal + Phosphate  (cytosol)
   Genes: WP_068203438.1 (can also be spontaneous)

3. Aldose reductase (methylglyoxal), EC 1.1.1.-
   H+ + Methylglyoxal + Nicotinamide adenine dinucleotide phosphate - reduced → Acetol + Nicotinamide adenine dinucleotide phosphate  (cytosol)
   Genes: WP_068202655.1 or WP_068202934.1 or WP_068204019.1

Subsystem: Methylglyoxal Metabolism